Pathway: Sulfur relay system - Deinococcus radiophilus
KEGG pathway drd04122
Organism: Deinococcus radiophilus (Prokaryotes > Bacteria > Deinococcota > Deinococcus)
The steps and any description are KEGG's general ones. This genome's genes are matched to them by orthology.
Class: Genetic Information Processing > Folding, sorting and degradation

[Interactions and regulation (reference wiring, genes placed by orthology)]
  LMT64_02635 [iscS] activates LMT64_07675 [TST]/LMT64_09610 [TST].
  moaD binds LMT64_07245 [moeB].
  moaD activates moaD.
  LMT64_02635 [iscS] activates LMT64_07245 [moeB].

[Genes]
  LMT64_02635: cysteine desulfurase [K04487; EC 2.8.1.7]
  LMT64_07675: sulfurtransferase [K01011; EC 2.8.1.1, 2.8.1.2]
  LMT64_09610: sulfurtransferase [K01011; EC 2.8.1.1, 2.8.1.2]
  mnmA (LMT64_04565): tRNA 2-thiouridine(34) synthase MnmA [K00566; EC 2.8.1.13]
  moaA (LMT64_13040): GTP 3',8-cyclase MoaA [K03639; EC 4.1.99.22]
  moaD (LMT64_10865): molybdopterin converting factor subunit 1 [K21142; EC 2.8.1.12]
  LMT64_07245: HesA/MoeB/ThiF family protein [K21029; EC 2.7.7.80]
  moaC (LMT64_09440): cyclic pyranopterin monophosphate synthase MoaC [K03637; EC 4.6.1.17]
  LMT64_04480: molybdenum cofactor biosynthesis protein MoaB [K03638; EC 2.7.7.75]
  thiS (LMT64_12800): sulfur carrier protein ThiS [K03154]
